Tricarboxylic acid cycle in Nonomuraea diastatica

Class: Carbohydrate metabolism. Proteins placed by automatic annotation (unreviewed entries).

Sub-pathway: (S)-malate from fumarate
Step 1 of 1: fumarate hydratase (EC 4.2.1.2). Genes: fumC (E1294_25365, A0A4R4WGB9)
  (S)-malate = fumarate + H2O [RHEA:12460]

Sub-pathway: isocitrate from oxaloacetate
Step 1 of 2: citrate synthase (unknown stereospecificity) (EC 2.3.3.16); citrate (Si)-synthase (EC 2.3.3.1). Genes: E1294_03625 (A0A4R4X437)
  oxaloacetate + acetyl-CoA + H2O = citrate + CoA + H(+) [RHEA:16845]
Step 2 of 2: aconitate hydratase (EC 4.2.1.3). Genes: acnA (E1294_49870, A0A4R4VH27)
  citrate = D-threo-isocitrate [RHEA:10336]

Sub-pathway: succinyl-CoA from 2-oxoglutarate (dehydrogenase route)
Step 1 of 1: dihydrolipoyllysine-residue succinyltransferase (EC 2.3.1.61); oxoglutarate dehydrogenase (succinyl-transferring) (EC 1.2.4.2). Genes: E1294_29655 (A0A4V2YDW0)
  N(6)-[(R)-dihydrolipoyl]-L-lysyl-[protein] + succinyl-CoA = N(6)-[(R)-S(8)-succinyldihydrolipoyl]-L-lysyl-[protein] + CoA [RHEA:15213]
  N(6)-[(R)-lipoyl]-L-lysyl-[protein] + 2-oxoglutarate + H(+) = N(6)-[(R)-S(8)-succinyldihydrolipoyl]-L-lysyl-[protein] + CO2 [RHEA:12188]

Sub-pathway: succinate from succinyl-CoA (ligase route)
Step 1 of 1: succinate--CoA ligase (ADP-forming) (EC 6.2.1.5); succinate--CoA ligase (GDP-forming) (EC 6.2.1.4). Genes: sucC (E1294_33585, A0A4R4WAH1), sucC (E1294_39670, A0A4R4WC07), sucD (E1294_39675, A0A4R4WCR6), sucD (E1294_33590, A0A4R4WHF8)
  succinate + ATP + CoA = succinyl-CoA + ADP + phosphate [RHEA:17661]
  GTP + succinate + CoA = succinyl-CoA + GDP + phosphate [RHEA:22120]

Not placed at a step:
Other members. Genes: E1294_50000 (A0A4R4VGW3), E1294_27115 (A0A4R4WR60), E1294_05990 (A0A4R4X2Q0)
